# Riboflavin metabolism - Leucobacter viscericola
KEGG pathway lvi00740
Organism: Leucobacter viscericola (Prokaryotes > Bacteria > Actinomycetota > Leucobacter)
Projected from a reference pathway through KEGG orthologs, so not all of it need apply to this organism.
Class: Metabolism > Metabolism of cofactors and vitamins

[Riboflavin biosynthesis, plants and bacteria, GTP => riboflavin/FMN/FAD (module M00125, complete in this genome)]
Step 1: GTP => 2,5-Diamino-6-(5-phospho-D-ribosylamino)pyrimidin-4(3H)-one. GTP + 4 H2O <=> Formate + 2,5-Diamino-6-(5-phospho-D-ribosylamino)pyrimidin-4(3H)-one + 2 Orthophosphate (R00425, EC 3.5.4.25). Catalysed by 3,4-dihydroxy 2-butanone 4-phosphate synthase / GTP cyclohydrolase II: ribB (G7068_07955).
Step 2: 2,5-Diamino-6-(5-phospho-D-ribosylamino)pyrimidin-4(3H)-one => 5-Amino-6-(5'-phosphoribosylamino)uracil. 2,5-Diamino-6-(5-phospho-D-ribosylamino)pyrimidin-4(3H)-one + H2O <=> 5-Amino-6-(5'-phosphoribosylamino)uracil + Ammonia (R03459, EC 3.5.4.26). Catalysed by diaminohydroxyphosphoribosylaminopyrimidine deaminase / 5-amino-6-(5-phosphoribosylamino)uracil reductase: ribD (G7068_07945).
Step 3: 5-Amino-6-(5'-phosphoribosylamino)uracil => 5-Amino-6-(5'-phospho-D-ribitylamino)uracil. 5-Amino-6-(5'-phospho-D-ribitylamino)uracil + NADP+ <=> 5-Amino-6-(5'-phosphoribosylamino)uracil + NADPH + H+ (R03458, EC 1.1.1.193). Catalysed by diaminohydroxyphosphoribosylaminopyrimidine deaminase / 5-amino-6-(5-phosphoribosylamino)uracil reductase: ribD.
Step 4: 5-Amino-6-(5'-phospho-D-ribitylamino)uracil => 5-Amino-6-(1-D-ribitylamino)uracil. 5-Amino-6-(5'-phospho-D-ribitylamino)uracil + H2O <=> 5-Amino-6-(1-D-ribitylamino)uracil + Orthophosphate (R07280, EC 3.1.3.104). Catalysed by 5-amino-6-(5-phospho-D-ribitylamino)uracil phosphatase: G7068_11565.
Step 5: New starting compound: D-Ribulose 5-phosphate => L-3,4-Dihydroxybutan-2-one 4-phosphate. D-Ribulose 5-phosphate <=> L-3,4-Dihydroxybutan-2-one 4-phosphate + Formate (R07281, EC 4.1.99.12). Catalysed by 3,4-dihydroxy 2-butanone 4-phosphate synthase / GTP cyclohydrolase II: ribB.
Step 6: 5-Amino-6-(1-D-ribitylamino)uracil + L-3,4-Dihydroxybutan-2-one 4-phosphate => 6,7-Dimethyl-8-(D-ribityl)lumazine. 5-Amino-6-(1-D-ribitylamino)uracil + L-3,4-Dihydroxybutan-2-one 4-phosphate <=> 6,7-Dimethyl-8-(D-ribityl)lumazine + 2 H2O + Orthophosphate (R04457, EC 2.5.1.78). Catalysed by 6,7-dimethyl-8-ribityllumazine synthase: G7068_07960.
Step 7: 6,7-Dimethyl-8-(D-ribityl)lumazine => Riboflavin. 2 6,7-Dimethyl-8-(D-ribityl)lumazine <=> Riboflavin + 5-Amino-6-(1-D-ribitylamino)uracil (R00066, EC 2.5.1.9). Catalysed by riboflavin synthase: G7068_07950.
Step 8: Riboflavin => FMN. ATP + Riboflavin <=> ADP + FMN (R00549, EC 2.7.1.26). Catalysed by riboflavin kinase / FMN adenylyltransferase: G7068_13010.
Step 9: FMN => FAD. ATP + FMN <=> Diphosphate + FAD (R00161, EC 2.7.7.2). Catalysed by riboflavin kinase / FMN adenylyltransferase: G7068_13010.

[Further reactions]
- FMN => Reduced FMN. Reduced FMN + NADP+ <=> FMN + NADPH + H+ (R05706, EC 1.5.1.38). Catalysed by FMN reductase: G7068_07500.

[Modules complete in this genome]
- Riboflavin biosynthesis, plants and bacteria, GTP => riboflavin/FMN/FAD (M00125)
